Organism: Cyclonatronum proteinivorum. Proteins placed by automatic annotation (unreviewed entries).

Member: beta-ketoacyl-[acyl-carrier-protein] synthase III (EC 2.3.1.180). Genes: fabH (CYPRO_1736, A0A345UKI4), fabH (CYPRO_2290, A0A345UM34)
  malonyl-[ACP] + acetyl-CoA + H(+) = 3-oxobutanoyl-[ACP] + CO2 + CoA [RHEA:12080]
Member: 3-oxoacyl-[acyl-carrier-protein] reductase (EC 1.1.1.100). Genes: CYPRO_0729 (A0A345UHR1), CYPRO_2292 (A0A345UM36)
  a (3R)-hydroxyacyl-[ACP] + NADP(+) = a 3-oxoacyl-[ACP] + NADPH + H(+) [RHEA:17397]
Member: beta-ketoacyl-[acyl-carrier-protein] synthase I (EC 2.3.1.41); beta-ketoacyl-[acyl-carrier-protein] synthase II (EC 2.3.1.179). Genes: CYPRO_2294 (A0A345UM38)
  a fatty acyl-[ACP] + malonyl-[ACP] + H(+) = a 3-oxoacyl-[ACP] + holo-[ACP] + CO2 [RHEA:22836]
  (9Z)-hexadecenoyl-[ACP] + malonyl-[ACP] + H(+) = 3-oxo-(11Z)-octadecenoyl-[ACP] + holo-[ACP] + CO2 [RHEA:55040]
Other members. Genes: CYPRO_1169 (A0A345UIY1), acpP (CYPRO_2293, A0A345UM37)

Pathway: fatty acid biosynthesis (lipid metabolism) in Cyclonatronum proteinivorum.
